Glutathione biosynthesis in Morganella psychrotolerans

Class: Sulfur metabolism. Proteins placed by automatic annotation (unreviewed entries).

Sub-pathway: glutathione from L-cysteine and L-glutamate
Step 1 of 2: glutamate--cysteine ligase (EC 6.3.2.2). Genes: gshA (AYY18_19455, A0A1B8HKB3)
  L-cysteine + L-glutamate + ATP = gamma-L-glutamyl-L-cysteine + ADP + phosphate + H(+) [RHEA:13285]
Step 2 of 2: glutathione synthase (EC 6.3.2.3). Genes: gshB (AYY18_07785, A0A1B8HBA9)
  gamma-L-glutamyl-L-cysteine + glycine + ATP = glutathione + ADP + phosphate + H(+) [RHEA:13557]
